Pathway: Caprolactam degradation - Entomomonas sp. E2T0
KEGG pathway ento00930
Organism: Entomomonas sp. E2T0 (Prokaryotes > Bacteria > other Gammaproteobacteria > Entomomonas)
The steps and any description are KEGG's general ones. This genome's genes are matched to them by orthology.
Only part of this genome's gene assignments is listed here.
Class: Metabolism > Xenobiotics biodegradation and metabolism

Reactions
- Adipyl-CoA => 5-Carboxy-2-pentenoyl-CoA. Adipyl-CoA + FAD <=> 5-Carboxy-2-pentenoyl-CoA + FADH2 (R06943, EC 1.3.99.-). Catalysed by acyl-CoA dehydrogenase: MTZ49_06470, MTZ49_13785.
- 5-Carboxy-2-pentenoyl-CoA => (3S)-3-Hydroxyadipyl-CoA. 5-Carboxy-2-pentenoyl-CoA + H2O <=> (3S)-3-Hydroxyadipyl-CoA (R06942, EC 4.2.1.17). Catalysed by 3-hydroxyacyl-CoA dehydrogenase / enoyl-CoA hydratase / 3-hydroxybutyryl-CoA epimerase / enoyl-CoA isomerase: fadB (MTZ49_14590).
- (3S)-3-Hydroxyadipyl-CoA => 3-Oxoadipyl-CoA. (3S)-3-Hydroxyadipyl-CoA + NAD+ <=> 3-Oxoadipyl-CoA + NADH + H+ (R06941, EC 1.1.1.35). Catalysed by 3-hydroxyacyl-CoA dehydrogenase / enoyl-CoA hydratase / 3-hydroxybutyryl-CoA epimerase / enoyl-CoA isomerase: fadB.
